Histidine biosynthesis in Cobetia marina JCM 21022

Genome GCF_001720485.1 (Gammaproteobacteria); 10 of 11 orthologous groups present.

- PrsA, Phosphoribosylpyrophosphate synthetase (COG0462; EC 2.7.6.1): BFX80_RS14235 (WP_077371487.1, 309 aa)
- HisG, ATP phosphoribosyltransferase (COG0040; EC 2.4.2.17): BFX80_RS13975 (WP_077371619.1, 214 aa)
- HisI2, Phosphoribosyl-ATP pyrophosphohydrolase (COG0140; EC 3.6.1.31): BFX80_RS01780 (WP_077377900.1, 111 aa)
- HisI1, Phosphoribosyl-AMP cyclohydrolase (COG0139; EC 3.5.4.19): BFX80_RS09285 (WP_084208680.1, 151 aa)
- HisA, Phosphoribosylformimino-5-aminoimidazole carboxamide ribonucleotide (ProFAR) isomerase (COG0106; EC 5.3.1.16): BFX80_RS16560 (WP_077378540.1, 248 aa)
- HisF, Imidazole glycerol-phosphate, synthase subunit (COG0107; EC 4.3.2.10): BFX80_RS16565 (WP_077378537.1, 257 aa)
- HisH, Imidazole glycerol-phosphate synthase, glutamine amidotransferase subunit (COG0118; EC 4.3.2.10): BFX80_RS16555 (WP_077378543.1, 213 aa)
- HisB2, Imidazole glycerol-phosphate dehydratase (COG0131; EC 4.2.1.19): BFX80_RS16550 (WP_077378545.1, 197 aa)
- HisB1/GmhB, Histidinol phosphatase, HAD superfamily (COG0241; EC 3.1.3.15): BFX80_RS17495 (WP_084209547.1, 209 aa)
- HisD, Histidinol dehydrogenase (COG0141; EC 1.1.1.23): BFX80_RS13970 (WP_077371622.1, 434 aa)
Not found in this genome: HIS2 (COG1387)
